Organism: Micromonospora rifamycinica. Proteins placed by automatic annotation (unreviewed entries).

Other members. Genes: lspA (GA0070623_5460, A0A109IP95)

Pathway: lipoprotein biosynthesis (signal peptide cleavage) (protein modification) in Micromonospora rifamycinica.
